# DNA replication - Thermatribacter velox
KEGG pathway tvx03030
Organism: Thermatribacter velox (Prokaryotes > Bacteria > Atribacterota > Thermatribacter)
Projected from a reference pathway through KEGG orthologs, so not all of it need apply to this organism.
Only part of this genome's gene assignments is listed here.
Class: Genetic Information Processing > Replication and repair

Genes:
- ligA (QBE54_06500): DNA ligase (NAD+) [K01972; EC 6.5.1.2]
- dnaB (QBE54_04185): replicative DNA helicase [K02314; EC 5.6.2.3]
- dnaG (QBE54_05745): DNA primase [K02316; EC 2.7.7.101]
- dnaN (QBE54_10580): DNA polymerase III subunit beta [K02338; EC 2.7.7.7]
- holB (QBE54_05420): DNA polymerase III subunit delta' [K02341; EC 2.7.7.7]
- dnaX (QBE54_10765): DNA polymerase III subunit gamma/tau [K02343; EC 2.7.7.7]
